A KEGG organism pathway
Organism: Camelina sativa (false flax) (Eukaryotes > Plants > Eudicots > Mustard family)
Projected from a reference pathway through KEGG orthologs, so not all of it need apply to this organism.

## Reactions
* Formamide => Ammonia. Formamide + H2O <=> Formate + Ammonia (R00524, EC 3.5.1.49). Catalysed by formamidase: 104716365, 104721007, 104729409.
* alpha-Aminopropiononitrile => Alanine. alpha-Aminopropiononitrile + 2 H2O <=> Alanine + Ammonia (R03542, EC 3.5.5.1). Catalysed by nitrilase: 104710891, 104710892, 104766496, 104773049, 104780280, 104780283, 104790687, 104790689.
* gamma-Amino-gamma-cyanobutanoate => Glutamate. gamma-Amino-gamma-cyanobutanoate + 2 H2O <=> Glutamate + Ammonia (R01887, EC 3.5.5.1). Catalysed by nitrilase: 104710891, 104710892, 104766496, 104773049, 104780280, 104780283, 104790687, 104790689.
* Hydrogen cyanide + L-Cysteine => 3-Cyano-L-alanine. L-Cysteine + Hydrogen cyanide <=> Hydrogen sulfide + 3-Cyano-L-alanine (R03524, EC 4.4.1.9). Catalysed by L-3-cyanoalanine synthase/ cysteine synthase: 104699755, 104747140, 104749184, 104788433.
* L-Asparagine => L-Aspartate. L-Asparagine + H2O <=> L-Aspartate + Ammonia (R00485, EC 3.5.1.1). Catalysed by L-asparaginase / beta-aspartyl-peptidase: 104708286, 104734830, ASPGB1 (104745939), 104765450, 104769013, 104781013.
* 3-Cyano-L-alanine => gamma-Glutamyl-beta-cyanoalanine. 3-Cyano-L-alanine + L-Glutamate <=> gamma-Glutamyl-beta-cyanoalanine + H2O (R03970, EC 2.3.2.2). Catalysed by gamma-glutamyltranspeptidase / glutathione hydrolase / leukotriene-C4 hydrolase: 104716246, 104716248, 104717277, 104720883, 104720884, 104721945, 104729275, 104729282, 104729283, 104730415.
* 3-Aminopropiononitrile => gamma-Glutamyl-beta-aminopropiononitrile. 3-Aminopropiononitrile + L-Glutamate <=> gamma-Glutamyl-beta-aminopropiononitrile + H2O (R03971, EC 2.3.2.2). Catalysed by gamma-glutamyltranspeptidase / glutathione hydrolase / leukotriene-C4 hydrolase: 104716246, 104716248, 104717277, 104720883, 104720884, 104721945, 104729275, 104729282, 104729283, 104730415.
* Dhurrin => (S)-4-Hydroxymandelonitrile. Dhurrin + H2O <=> (S)-4-Hydroxymandelonitrile + beta-D-Glucose (R10035, EC 3.2.1.21). Catalysed by beta-glucosidase: 104699900, 104699901, 104702348, 104703166, 104703625, 104706766, 104714104, 104717441, 104719207, 104722131, 104722824, 104724966, 104725980, 104728888, 104730775, 104731306, 104736476, 104736520, 104738772, 104741197, 104744460, 104745088, 104748735, 104749048, 104749328, 104750237, 104750461, 104751486, 104752709, 104753172, 104754384, 104756887, 104757986, 104758567, 104760107, 104760500, 104761473, 104764620, 104770854, 104770855, 104771643, 104776628, 104777613, 104782992, 104782995, 104784892, 104787471, 104788280, 104788281, 104788282, 104788605, 104788754, BGLU28 (104788771), 104792566, 104793389; beta-glucosidase: 104711170, 104711172, 104738075, 104768683, 104770480, 104780507, 104780514, 109124763; beta-glucosidase: 104703782, 104703783, 104714513, 104752840.
* Glycine <=> L-Serine. 5,10-Methylenetetrahydrofolate + Glycine + H2O <=> Tetrahydrofolate + L-Serine (R00945, EC 2.1.2.1). Catalysed by glycine hydroxymethyltransferase: 104706990, 104716325, 104716927, 104719068, 104719072, 104720962, 104721581, 104729369, 104730020, 104732290, 104732315, 104732316, 104732317, 104732318, 104732320, 104736700, 104738226, 104740900, 104742090, 104756546, 104772999, 104776320, 104777500, 104787288, 109124625.
* L-Phenylalanine => N-Hydroxy-L-phenylalanine. L-Phenylalanine + Oxygen + [Reduced NADPH---hemoprotein reductase] <=> N-Hydroxy-L-phenylalanine + [Oxidized NADPH---hemoprotein reductase] + H2O (R09579, EC 1.14.14.40). Catalysed by phenylalanine N-monooxygenase: 104768722, 109128315.
* N-Hydroxy-L-phenylalanine => N,N-Dihydroxy-L-phenylalanine. N-Hydroxy-L-phenylalanine + Oxygen + [Reduced NADPH---hemoprotein reductase] <=> N,N-Dihydroxy-L-phenylalanine + [Oxidized NADPH---hemoprotein reductase] + H2O (R09580, EC 1.14.14.40). Catalysed by phenylalanine N-monooxygenase: 104768722, 109128315.
* N,N-Dihydroxy-L-phenylalanine => (E)-Phenylacetaldoxime. N,N-Dihydroxy-L-phenylalanine <=> (E)-Phenylacetaldoxime + CO2 + H2O (R09581, EC 1.14.14.40). Catalysed by phenylalanine N-monooxygenase: 104768722, 109128315.
* Mandelonitrile => Hydrogen cyanide. Mandelonitrile <=> Hydrogen cyanide + Benzaldehyde (R01767, EC 4.1.2.10). Catalysed by (R)-mandelonitrile lyase: 104701992, 104712914, 104751159; (R)-mandelonitrile lyase: 104708070, 104735043, 104769234.
* Prunasin => Mandelonitrile. Prunasin + H2O <=> Mandelonitrile + D-Glucose (R02558, EC 3.2.1.21). Catalysed by beta-glucosidase: 104699900, 104699901, 104702348, 104703166, 104703625, 104706766, 104714104, 104717441, 104719207, 104722131, 104722824, 104724966, 104725980, 104728888, 104730775, 104731306, 104736476, 104736520, 104738772, 104741197, 104744460, 104745088, 104748735, 104749048, 104749328, 104750237, 104750461, 104751486, 104752709, 104753172, 104754384, 104756887, 104757986, 104758567, 104760107, 104760500, 104761473, 104764620, 104770854, 104770855, 104771643, 104776628, 104777613, 104782992, 104782995, 104784892, 104787471, 104788280, 104788281, 104788282, 104788605, 104788754, BGLU28, 104792566, 104793389; beta-glucosidase: 104711170, 104711172, 104738075, 104768683, 104770480, 104780507, 104780514, 109124763; beta-glucosidase: 104703782, 104703783, 104714513, 104752840.
* Amygdalin => Prunasin. Prunasin + D-Glucose <=> Amygdalin + H2O (R02985, EC 3.2.1.21). Catalysed by beta-glucosidase: 104699900, 104699901, 104702348, 104703166, 104703625, 104706766, 104714104, 104717441, 104719207, 104722131, 104722824, 104724966, 104725980, 104728888, 104730775, 104731306, 104736476, 104736520, 104738772, 104741197, 104744460, 104745088, 104748735, 104749048, 104749328, 104750237, 104750461, 104751486, 104752709, 104753172, 104754384, 104756887, 104757986, 104758567, 104760107, 104760500, 104761473, 104764620, 104770854, 104770855, 104771643, 104776628, 104777613, 104782992, 104782995, 104784892, 104787471, 104788280, 104788281, 104788282, 104788605, 104788754, BGLU28, 104792566, 104793389; beta-glucosidase: 104711170, 104711172, 104738075, 104768683, 104770480, 104780507, 104780514, 109124763; beta-glucosidase: 104703782, 104703783, 104714513, 104752840.
* Lotaustralin => (2R)-2-Hydroxy-2-methylbutanenitrile. Lotaustralin + H2O <=> (2R)-2-Hydroxy-2-methylbutanenitrile + beta-D-Glucose (R10039, EC 3.2.1.21). Catalysed by beta-glucosidase: 104699900, 104699901, 104702348, 104703166, 104703625, 104706766, 104714104, 104717441, 104719207, 104722131, 104722824, 104724966, 104725980, 104728888, 104730775, 104731306, 104736476, 104736520, 104738772, 104741197, 104744460, 104745088, 104748735, 104749048, 104749328, 104750237, 104750461, 104751486, 104752709, 104753172, 104754384, 104756887, 104757986, 104758567, 104760107, 104760500, 104761473, 104764620, 104770854, 104770855, 104771643, 104776628, 104777613, 104782992, 104782995, 104784892, 104787471, 104788280, 104788281, 104788282, 104788605, 104788754, BGLU28, 104792566, 104793389; beta-glucosidase: 104711170, 104711172, 104738075, 104768683, 104770480, 104780507, 104780514, 109124763; beta-glucosidase: 104703782, 104703783, 104714513, 104752840.
* Linamarin => Acetone cyanohydrin. Linamarin + H2O <=> Acetone cyanohydrin + beta-D-Glucose (R10040, EC 3.2.1.21). Catalysed by beta-glucosidase: 104699900, 104699901, 104702348, 104703166, 104703625, 104706766, 104714104, 104717441, 104719207, 104722131, 104722824, 104724966, 104725980, 104728888, 104730775, 104731306, 104736476, 104736520, 104738772, 104741197, 104744460, 104745088, 104748735, 104749048, 104749328, 104750237, 104750461, 104751486, 104752709, 104753172, 104754384, 104756887, 104757986, 104758567, 104760107, 104760500, 104761473, 104764620, 104770854, 104770855, 104771643, 104776628, 104777613, 104782992, 104782995, 104784892, 104787471, 104788280, 104788281, 104788282, 104788605, 104788754, BGLU28, 104792566, 104793389; beta-glucosidase: 104711170, 104711172, 104738075, 104768683, 104770480, 104780507, 104780514, 109124763; beta-glucosidase: 104703782, 104703783, 104714513, 104752840.

Name of this pathway: Cyanoamino acid metabolism - Camelina sativa (false flax)
KEGG pathway csat00460
Class: Metabolism > Metabolism of other amino acids
